Pathway: Protein export - Candidatus Mancarchaeum acidiphilum Mia14
KEGG pathway marh03060
Organism: Candidatus Mancarchaeum acidiphilum Mia14 (Prokaryotes > Archaea > Microcaldota > Mancarchaeum)
Genes are placed on KEGG's reference pathway by orthology. The organism may not use every step.
Only part of this genome's gene assignments is listed here.
Class: Genetic Information Processing > Folding, sorting and degradation

## Genes
- Mia14_0121: preprotein translocase subunit SecD [K03072]
- Mia14_0122: preprotein translocase subunit SecF [K03074]
- Mia14_0832: preprotein translocase subunit SecY [K03076]
- Mia14_0023: signal recognition particle subunit SRP54 [K03106; EC 3.6.5.4]
- Mia14_0939: fused signal recognition particle receptor [K03110]
- Mia14_0135: protein transport protein SEC61 subunit gamma and related proteins [K07342]
